Pathway: Exopolysaccharide biosynthesis - Engelhardtia mirabilis
KEGG pathway pbap00543
Organism: Engelhardtia mirabilis (Prokaryotes > Bacteria > Planctomycetota > Engelhardtia)
Projected from a reference pathway through KEGG orthologs, so not all of it need apply to this organism.
Only part of this genome's gene assignments is listed here.
Class: Metabolism > Glycan biosynthesis and metabolism

Extracellular polysaccharides or exopolysaccharides (EPS) are diverse macromolecules synthesized by microorganisms and secreted into the surrounding environment. Major parts of biofilms for bacterial communities are formed by exopolysaccharides, such as colonic acid, alginate, Psl polysaccharide, poly-N-acetyl-glucosamine and vibrio polysaccharide. Other examples of EPSs include amylovoran and stewartan in plant-pathogenic bacteria, as well as industrially used xanthan.

Genes:
* patA_4 (Pla133_30970): alginate O-acetyltransferase complex protein AlgI [K19294]
* patA_6 (Pla133_45530): alginate O-acetyltransferase complex protein AlgI [K19294]
* patA_7 (Pla133_48340): alginate O-acetyltransferase complex protein AlgI [K19294]
